Taurine and hypotaurine metabolism - Leuconostoc koreense
KEGG pathway lkn00430
Organism: Leuconostoc koreense (Prokaryotes > Bacteria > Bacilli > Leuconostoc)
Projected from a reference pathway through KEGG orthologs, so not all of it need apply to this organism.
Only part of this genome's gene assignments is listed here.
Class: Metabolism > Metabolism of other amino acids

Reactions
* Acetyl-CoA <=> Acetyl phosphate. Acetyl-CoA + Orthophosphate <=> CoA + Acetyl phosphate (R00230, EC 2.3.1.8). Catalysed by phosphate acetyltransferase: pta (FGL74_02075).

Modules complete in this genome
* Phosphate acetyltransferase-acetate kinase pathway, acetyl-CoA => acetate (M00579)
